IMP biosynthesis via de novo pathway in Flavobacterium luteum

Class: Purine metabolism. Proteins placed by automatic annotation (unreviewed entries).

Sub-pathway: IMP from 5-formamido-1-(5-phospho-D-ribosyl)imidazole-4-carboxamide
Step 1 of 1: IMP cyclohydrolase (EC 3.5.4.10); phosphoribosylaminoimidazolecarboxamide formyltransferase (EC 2.1.2.3). Genes: purH (F6464_05170, A0A7J5AGL0)
  IMP + H2O = 5-formamido-1-(5-phospho-D-ribosyl)imidazole-4-carboxamide [RHEA:18445]
  (6R)-10-formyltetrahydrofolate + 5-amino-1-(5-phospho-beta-D-ribosyl)imidazole-4-carboxamide = 5-formamido-1-(5-phospho-D-ribosyl)imidazole-4-carboxamide + (6S)-5,6,7,8-tetrahydrofolate [RHEA:22192]

Sub-pathway: N(1)-(5-phospho-D-ribosyl)glycinamide from 5-phospho-alpha-D-ribose 1-diphosphate
Step 2 of 2: phosphoribosylamine--glycine ligase (EC 6.3.4.13). Genes: purD (F6464_06805, A0A7J5AHE9)
  5-phospho-beta-D-ribosylamine + glycine + ATP = N(1)-(5-phospho-beta-D-ribosyl)glycinamide + ADP + phosphate + H(+) [RHEA:17453]

Sub-pathway: N(2)-formyl-N(1)-(5-phospho-D-ribosyl)glycinamide from N(1)-(5-phospho-D-ribosyl)glycinamide (10-formyl THF route)
Step 1 of 1: phosphoribosylglycinamide formyltransferase 1 (EC 2.1.2.2). Genes: purN (F6464_07540, A0A7J5AEM8)
  N(1)-(5-phospho-beta-D-ribosyl)glycinamide + (6R)-10-formyltetrahydrofolate = N(2)-formyl-N(1)-(5-phospho-beta-D-ribosyl)glycinamide + (6S)-5,6,7,8-tetrahydrofolate + H(+) [RHEA:15053]

Sub-pathway: 5-amino-1-(5-phospho-D-ribosyl)imidazole from N(2)-formyl-N(1)-(5-phospho-D-ribosyl)glycinamide
Step 1 of 2: phosphoribosylformylglycinamidine synthase (EC 6.3.5.3). Genes: purL (F6464_02830, A0A7J5AKK3)
  N(2)-formyl-N(1)-(5-phospho-beta-D-ribosyl)glycinamide + L-glutamine + ATP + H2O = 2-formamido-N(1)-(5-O-phospho-beta-D-ribosyl)acetamidine + L-glutamate + ADP + phosphate + H(+) [RHEA:17129]
Step 2 of 2: phosphoribosylformylglycinamidine cyclo-ligase (EC 6.3.3.1). Genes: F6464_10395 (A0A7J5AD63)
  2-formamido-N(1)-(5-O-phospho-beta-D-ribosyl)acetamidine + ATP = 5-amino-1-(5-phospho-beta-D-ribosyl)imidazole + ADP + phosphate + H(+) [RHEA:23032]

Sub-pathway: 5-amino-1-(5-phospho-D-ribosyl)imidazole-4-carboxylate from 5-amino-1-(5-phospho-D-ribosyl)imidazole (N5-CAIR route)
Step 1 of 2: 5-(carboxyamino)imidazole ribonucleotide synthase (EC 6.3.4.18). Genes: purK (F6464_09335, A0A7J5ADQ4)
  5-amino-1-(5-phospho-beta-D-ribosyl)imidazole + hydrogencarbonate + ATP = 5-carboxyamino-1-(5-phospho-D-ribosyl)imidazole + ADP + phosphate + 2 H(+) [RHEA:19317]
Step 2 of 2: 5-(carboxyamino)imidazole ribonucleotide mutase (EC 5.4.99.18). Genes: purE (F6464_09330, A0A7J5ADU1)
  5-carboxyamino-1-(5-phospho-D-ribosyl)imidazole + H(+) = 5-amino-1-(5-phospho-D-ribosyl)imidazole-4-carboxylate [RHEA:13193]

Sub-pathway: 5-amino-1-(5-phospho-D-ribosyl)imidazole-4-carboxamide from 5-amino-1-(5-phospho-D-ribosyl)imidazole-4-carboxylate
Step 1 of 2: phosphoribosylaminoimidazolesuccinocarboxamide synthase (EC 6.3.2.6). Genes: purC (F6464_02885, A0A7J5AKL3)
  5-amino-1-(5-phospho-D-ribosyl)imidazole-4-carboxylate + L-aspartate + ATP = (2S)-2-[5-amino-1-(5-phospho-beta-D-ribosyl)imidazole-4-carboxamido]succinate + ADP + phosphate + 2 H(+) [RHEA:22628]
Step 2 of 2: adenylosuccinate lyase (EC 4.3.2.2). Genes: purB (F6464_10815, A0A7J5ADD0)
  (2S)-2-[5-amino-1-(5-phospho-beta-D-ribosyl)imidazole-4-carboxamido]succinate = 5-amino-1-(5-phospho-beta-D-ribosyl)imidazole-4-carboxamide + fumarate [RHEA:23920]
  N(6)-(1,2-dicarboxyethyl)-AMP = fumarate + AMP [RHEA:16853]

Sub-pathway: formate from 10-formyl-5,6,7,8-tetrahydrofolate
Step 1 of 1: formyltetrahydrofolate deformylase (EC 3.5.1.10). Genes: purU (F6464_09210, A0A7J5ADQ3)
  (6R)-10-formyltetrahydrofolate + H2O = (6S)-5,6,7,8-tetrahydrofolate + formate + H(+) [RHEA:19833]
